Xylene degradation - Acinetobacter seifertii
KEGG pathway asei00622
Organism: Acinetobacter seifertii (Prokaryotes > Bacteria > other Gammaproteobacteria > Acinetobacter)
Derived from the reference map by orthology, which does not show that the pathway is active here.
Class: Metabolism > Xenobiotics biodegradation and metabolism

Benzoate degradation, benzoate => catechol / methylbenzoate => methylcatechol (module M00551, complete in this genome)
(1) Benzoate => (1R,6S)-1,6-Dihydroxycyclohexa-2,4-diene-1-carboxylate. Benzoate + NADH + H+ + Oxygen <=> (1R,6S)-1,6-Dihydroxycyclohexa-2,4-diene-1-carboxylate + NAD+ (R05621, EC 1.14.12.10). Catalysed by benzoate/toluate 1,2-dioxygenase subunit alpha: benA (I8T81_13000); benzoate/toluate 1,2-dioxygenase subunit beta: benB (I8T81_13005); benzoate/toluate 1,2-dioxygenase reductase component: I8T81_13010.
(2) (1R,6S)-1,6-Dihydroxycyclohexa-2,4-diene-1-carboxylate => Catechol. (1R,6S)-1,6-Dihydroxycyclohexa-2,4-diene-1-carboxylate + NAD+ <=> Catechol + NADH + CO2 + H+ (R00813, EC 1.3.1.25). Catalysed by dihydroxycyclohexadiene carboxylate dehydrogenase: I8T81_13015.
(3) New starting compound: Toluate => cis-1,2-Dihydroxy-4-methylcyclohexa-3,5-diene-1-carboxylate. Toluate + Oxygen + NADH + H+ <=> cis-1,2-Dihydroxy-4-methylcyclohexa-3,5-diene-1-carboxylate + NAD+ (R05290, EC 1.14.12.-). Catalysed by benzoate/toluate 1,2-dioxygenase subunit alpha: benA; benzoate/toluate 1,2-dioxygenase subunit beta: benB; benzoate/toluate 1,2-dioxygenase reductase component: I8T81_13010.
(4) cis-1,2-Dihydroxy-4-methylcyclohexa-3,5-diene-1-carboxylate => 4-Methylcatechol. cis-1,2-Dihydroxy-4-methylcyclohexa-3,5-diene-1-carboxylate + NAD+ <=> 4-Methylcatechol + CO2 + NADH + H+ (R05292, EC 1.3.1.67). Catalysed by dihydroxycyclohexadiene carboxylate dehydrogenase: I8T81_13015.
(5) New starting compound: o-Toluate => 1,2-Dihydroxy-6-methylcyclohexa-3,5-dienecarboxylate. o-Toluate + Oxygen + NADH + H+ <=> 1,2-Dihydroxy-6-methylcyclohexa-3,5-dienecarboxylate + NAD+ (R05428, EC 1.14.12.-). Catalysed by benzoate/toluate 1,2-dioxygenase subunit alpha: benA; benzoate/toluate 1,2-dioxygenase subunit beta: benB; benzoate/toluate 1,2-dioxygenase reductase component: I8T81_13010.
(6) 1,2-Dihydroxy-6-methylcyclohexa-3,5-dienecarboxylate => 2,3-Dihydroxytoluene. 1,2-Dihydroxy-6-methylcyclohexa-3,5-dienecarboxylate + NAD+ <=> 2,3-Dihydroxytoluene + NADH + CO2 + H+ (R05314, EC 1.3.1.68). Catalysed by dihydroxycyclohexadiene carboxylate dehydrogenase: I8T81_13015.
(7) New starting compound: m-Methylbenzoate => 1,6-Dihydroxy-5-methylcyclohexa-2,4-dienecarboxylate. m-Methylbenzoate + NADH + Oxygen + H+ <=> 1,6-Dihydroxy-5-methylcyclohexa-2,4-dienecarboxylate + NAD+ (R05665, EC 1.14.12.-). Catalysed by benzoate/toluate 1,2-dioxygenase subunit alpha: benA; benzoate/toluate 1,2-dioxygenase subunit beta: benB; benzoate/toluate 1,2-dioxygenase reductase component: I8T81_13010.
(8) 1,6-Dihydroxy-5-methylcyclohexa-2,4-dienecarboxylate => 2,3-Dihydroxytoluene. 1,6-Dihydroxy-5-methylcyclohexa-2,4-dienecarboxylate + NAD+ <=> 2,3-Dihydroxytoluene + CO2 + NADH + H+ (R05309, EC 1.3.1.-). Catalysed by dihydroxycyclohexadiene carboxylate dehydrogenase: I8T81_13015.

Further reactions
2-Hydroxy-2,4-pentadienoate => 4-Hydroxy-2-oxopentanoate. 2-Hydroxy-2,4-pentadienoate + H2O <=> 4-Hydroxy-2-oxopentanoate (R02601, EC 4.2.1.80). Catalysed by 2-keto-4-pentenoate hydratase: I8T81_09220.
4-Hydroxy-2-oxopentanoate => Pyruvate + Acetaldehyde. Acetaldehyde + Pyruvate <=> 4-Hydroxy-2-oxopentanoate (R00750, EC 4.1.3.39). Catalysed by 4-hydroxy 2-oxovalerate aldolase: dmpG (I8T81_09230).
Acetaldehyde <=> Acetyl-CoA. Acetaldehyde + CoA + NAD+ <=> Acetyl-CoA + NADH + H+ (R00228, EC 1.2.1.10). Catalysed by acetaldehyde dehydrogenase: I8T81_09225.
2-Hydroxy-5-methyl-cis,cis-muconate <=> 2-Oxo-5-methyl-cis-muconate (R05389, EC 5.3.2.6). Catalysed by 4-oxalocrotonate tautomerase: I8T81_07560.
Toluate => cis-1,2-Dihydroxy-4-methylcyclohexa-3,5-diene-1-carboxylate. Toluate + Oxygen + NADPH + H+ <=> cis-1,2-Dihydroxy-4-methylcyclohexa-3,5-diene-1-carboxylate + NADP+ (R05291, EC 1.14.12.-). Catalysed by benzoate/toluate 1,2-dioxygenase subunit alpha: benA; benzoate/toluate 1,2-dioxygenase subunit beta: benB; benzoate/toluate 1,2-dioxygenase reductase component: I8T81_13010.
cis-1,2-Dihydroxy-4-methylcyclohexa-3,5-diene-1-carboxylate => 4-Methylcatechol. cis-1,2-Dihydroxy-4-methylcyclohexa-3,5-diene-1-carboxylate + NADP+ <=> 4-Methylcatechol + CO2 + NADPH + H+ (R05293, EC 1.3.1.67). Catalysed by dihydroxycyclohexadiene carboxylate dehydrogenase: I8T81_13015.

Modules complete in this genome
Benzoate degradation, benzoate => catechol / methylbenzoate => methylcatechol (M00551)
